Gluconeogenesis in Sphingomonas oligophenolica

Class: Carbohydrate biosynthesis. Proteins placed by automatic annotation (unreviewed entries).

Member: glucose-6-phosphate isomerase (EC 5.3.1.9). Genes: pgi (EAH84_05965, A0A502CNK7)
  alpha-D-glucose 6-phosphate = beta-D-fructose 6-phosphate [RHEA:11816]
Member: triose-phosphate isomerase (EC 5.3.1.1). Genes: tpiA (EAH84_07940, A0A502CIZ9)
  D-glyceraldehyde 3-phosphate = dihydroxyacetone phosphate [RHEA:18585]
Member: phosphoenolpyruvate carboxykinase (ATP) (EC 4.1.1.49). Genes: pckA (EAH84_03660, A0A502CMJ4)
  oxaloacetate + ATP = phosphoenolpyruvate + ADP + CO2 [RHEA:18617]
